A KEGG organism pathway
Organism: Candidatus Bandiella numerosa (Prokaryotes > Bacteria > Alphaproteobacteria > Bandiella)
Projected from a reference pathway through KEGG orthologs, so not all of it need apply to this organism.

## Reaction sequence 1
Step 1: Pyruvate + Thiamin diphosphate => 2-(alpha-Hydroxyethyl)thiamine diphosphate. Pyruvate + Thiamin diphosphate <=> 2-(alpha-Hydroxyethyl)thiamine diphosphate + CO2 (R00014, EC 1.2.4.1). Catalysed by pyruvate dehydrogenase E1 component subunit alpha: pdhA (N3Z17_01055); pyruvate dehydrogenase E1 component subunit beta: N3Z17_01065.
Step 2: 2-(alpha-Hydroxyethyl)thiamine diphosphate + Enzyme N6-(lipoyl)lysine <=> [Dihydrolipoyllysine-residue acetyltransferase] S-acetyldihydrolipoyllysine + Thiamin diphosphate (R03270, EC 1.2.4.1). Catalysed by pyruvate dehydrogenase E1 component subunit alpha: pdhA; pyruvate dehydrogenase E1 component subunit beta: N3Z17_01065.
Step 3: [Dihydrolipoyllysine-residue acetyltransferase] S-acetyldihydrolipoyllysine => Acetyl-CoA + Enzyme N6-(dihydrolipoyl)lysine. Acetyl-CoA + Enzyme N6-(dihydrolipoyl)lysine <=> CoA + [Dihydrolipoyllysine-residue acetyltransferase] S-acetyldihydrolipoyllysine (R02569, EC 2.3.1.12). Catalysed by pyruvate dehydrogenase E2 component (dihydrolipoyllysine-residue acetyltransferase): N3Z17_00515.
  Alternative to steps 1-3: Pyruvate => Acetyl-CoA. Pyruvate + CoA + NAD+ <=> Acetyl-CoA + CO2 + NADH + H+ (R00209, EC 1.2.1.104). Catalysed by pyruvate dehydrogenase E1 component subunit alpha: pdhA; pyruvate dehydrogenase E1 component subunit beta: N3Z17_01065; dihydrolipoyl dehydrogenase: lpdA (N3Z17_00440), lpdA (N3Z17_00510); pyruvate dehydrogenase E2 component (dihydrolipoyllysine-residue acetyltransferase): N3Z17_00515.
Step 4: Enzyme N6-(dihydrolipoyl)lysine <=> Enzyme N6-(lipoyl)lysine. Enzyme N6-(dihydrolipoyl)lysine + NAD+ <=> Enzyme N6-(lipoyl)lysine + NADH + H+ (R07618, EC 1.8.1.4). Catalysed by dihydrolipoyl dehydrogenase: lpdA.

## Reaction sequence 2
Step 1: Octanoyl-[acp] => [Lipoyl-carrier protein E2]-N6-octanoyl-L-lysine. Octanoyl-[acp] + Lipoyl-carrier protein E2 <=> [Lipoyl-carrier protein E2]-N6-octanoyl-L-lysine + Acyl-carrier protein (R12427, EC 2.3.1.181). Catalysed by lipoyl(octanoyl) transferase: lipB (N3Z17_03155).
Step 2: [Lipoyl-carrier protein E2]-N6-octanoyl-L-lysine => Enzyme N6-(dihydrolipoyl)lysine. [Lipoyl-carrier protein E2]-N6-octanoyl-L-lysine + [Fe-S] cluster scaffold protein carrying a [4Fe-4S]2+ cluster + 2 S-Adenosyl-L-methionine + 2 Reduced [2Fe-2S] ferredoxin + 8 H+ <=> Enzyme N6-(dihydrolipoyl)lysine + [Fe-S] cluster scaffold protein + 2 Hydrogen sulfide + 4 Fe2+ + 2 L-Methionine + 2 5'-Deoxyadenosine + 2 Oxidized [2Fe-2S] ferredoxin (R12423, EC 2.8.1.8). Catalysed by lipoyl synthase: lipA (N3Z17_03715).
Step 3: From the substrate of step 1: Octanoyl-[acp] => [Glycine cleavage system H]-N6-octanoyl-L-lysine. Octanoyl-[acp] + Glycine cleavage system H <=> [Glycine cleavage system H]-N6-octanoyl-L-lysine + Acyl-carrier protein (R12428, EC 2.3.1.181). Catalysed by lipoyl(octanoyl) transferase: lipB.
Step 4: [Glycine cleavage system H]-N6-octanoyl-L-lysine => Dihydrolipoylprotein. [Glycine cleavage system H]-N6-octanoyl-L-lysine + [Fe-S] cluster scaffold protein carrying a [4Fe-4S]2+ cluster + 2 S-Adenosyl-L-methionine + 2 Reduced [2Fe-2S] ferredoxin + 8 H+ <=> Dihydrolipoylprotein + [Fe-S] cluster scaffold protein + 2 Hydrogen sulfide + 4 Fe2+ + 2 L-Methionine + 2 5'-Deoxyadenosine + 2 Oxidized [2Fe-2S] ferredoxin (R12424, EC 2.8.1.8). Catalysed by lipoyl synthase: lipA.

## Further reactions
  Dihydrolipoylprotein <=> Lipoylprotein. Dihydrolipoylprotein + NAD+ <=> Lipoylprotein + NADH + H+ (R03815, EC 1.8.1.4). Catalysed by dihydrolipoyl dehydrogenase: lpdA.
  2-Oxoglutarate + Thiamin diphosphate => 3-Carboxy-1-hydroxypropyl-ThPP. 2-Oxoglutarate + Thiamin diphosphate <=> 3-Carboxy-1-hydroxypropyl-ThPP + CO2 (R00621, EC 1.2.4.2). Catalysed by 2-oxoglutarate dehydrogenase E1 component: N3Z17_00450.
  3-Carboxy-1-hydroxypropyl-ThPP + Enzyme N6-(lipoyl)lysine <=> [Dihydrolipoyllysine-residue succinyltransferase] S-succinyldihydrolipoyllysine + Thiamin diphosphate (R03316, EC 1.2.4.2). Catalysed by 2-oxoglutarate dehydrogenase E1 component: N3Z17_00450.
  [Dihydrolipoyllysine-residue succinyltransferase] S-glutaryldihydrolipoyllysine => Enzyme N6-(dihydrolipoyl)lysine + Glutaryl-CoA. Glutaryl-CoA + Enzyme N6-(dihydrolipoyl)lysine <=> CoA + [Dihydrolipoyllysine-residue succinyltransferase] S-glutaryldihydrolipoyllysine (R02571, EC 2.3.1.61). Catalysed by 2-oxoglutarate dehydrogenase E2 component (dihydrolipoamide succinyltransferase): odhB (N3Z17_00445).
  [Dihydrolipoyllysine-residue succinyltransferase] S-succinyldihydrolipoyllysine => Succinyl-CoA + Enzyme N6-(dihydrolipoyl)lysine. Succinyl-CoA + Enzyme N6-(dihydrolipoyl)lysine <=> CoA + [Dihydrolipoyllysine-residue succinyltransferase] S-succinyldihydrolipoyllysine (R02570, EC 2.3.1.61). Catalysed by 2-oxoglutarate dehydrogenase E2 component (dihydrolipoamide succinyltransferase): odhB.

This pathway is Lipoic acid metabolism - Candidatus Bandiella numerosa.
KEGG pathway bnu00785
Class: Metabolism > Metabolism of cofactors and vitamins

## Modules complete in this genome
  Pyruvate oxidation, pyruvate => acetyl-CoA (M00307)
  Lipoic acid biosynthesis, plants and bacteria, octanoyl-ACP => dihydrolipoyl-E2/H (M00881)
